# Selenocompound metabolism - Mycolicibacter terrae
KEGG pathway mter00450
Organism: Mycolicibacter terrae (Prokaryotes > Bacteria > Actinomycetota > Mycolicibacter)
Derived from the reference map by orthology, which does not show that the pathway is active here.
Class: Metabolism > Metabolism of other amino acids

Reactions:
L-Selenocysteine => L-Alanine + Hydrogen selenide. L-Selenocysteine + Reduced acceptor <=> Hydrogen selenide + L-Alanine + Acceptor (R03599, EC 4.4.1.16). Catalysed by cysteine desulfurase / selenocysteine lyase: csd (4434518_02172).
Hydrogen selenide => Selenophosphoric acid. ATP + Hydrogen selenide + H2O <=> AMP + Selenophosphoric acid + Orthophosphate (R03595, EC 2.7.9.3). Catalysed by selenide, water dikinase: selD (4434518_00260).
L-Seryl-tRNA(Sec) + Selenophosphoric acid => L-Selenocysteinyl-tRNA(Sec). L-Seryl-tRNA(Sec) + Selenophosphoric acid <=> L-Selenocysteinyl-tRNA(Sec) + Orthophosphate (R08219, EC 2.9.1.1). Catalysed by L-seryl-tRNA(Ser) seleniumtransferase: selA (4434518_00258).
Selenate => Adenylyl selenate. ATP + Selenate <=> Diphosphate + Adenylyl selenate (R04929, EC 2.7.7.4). Catalysed by bifunctional enzyme CysN/CysC: cysN (4434518_01201); sulfate adenylyltransferase subunit 2: cysD (4434518_01200).
L-Selenocysteine => L-Selenocystathionine. O-Phosphorylhomoserine + L-Selenocysteine <=> L-Selenocystathionine + Orthophosphate (R04944, EC 2.5.1.48). Catalysed by cystathionine gamma-synthase: metB (4434518_01011).
L-Selenocystathionine => Selenohomocysteine. L-Selenocystathionine + H2O <=> Selenohomocysteine + Ammonia + Pyruvate (R04941, EC 4.4.1.13). Catalysed by cysteine-S-conjugate beta-lyase: patB (4434518_01183).
Selenohomocysteine => L-Selenomethionine. Selenohomocysteine + 5-Methyltetrahydropteroyltri-L-glutamate <=> L-Selenomethionine + Tetrahydropteroyltri-L-glutamate (R09365, EC 2.1.1.13, 2.1.1.14). Catalysed by 5-methyltetrahydrofolate--homocysteine methyltransferase: metH (4434518_01721); 5-methyltetrahydropteroyltriglutamate--homocysteine methyltransferase: metE (4434518_01072).
L-Selenomethionine => Selenomethionyl-tRNA(Met). ATP + L-Selenomethionine + tRNA(Met) <=> AMP + Diphosphate + Selenomethionyl-tRNA(Met) (R04773, EC 6.1.1.10). Catalysed by methionyl-tRNA synthetase: metS (4434518_00934).
L-Selenocysteine => L-Selenocystathionine. O-Succinyl-L-homoserine + L-Selenocysteine <=> L-Selenocystathionine + Succinate (R04946, EC 2.5.1.48). Catalysed by cystathionine gamma-synthase: metB.
Selenite => Hydrogen selenide. Hydrogen selenide + 3 NADP+ + 3 H2O <=> Selenite + 3 NADPH + 5 H+ (R03596, EC 1.8.1.9). Catalysed by thioredoxin reductase (NADPH): trxB1 (4434518_02166), trxB_2 (4434518_03839), trxB2 (4434518_04244).
Methylselenic acid => Methaneselenol. 2 NADPH + 2 H+ + Methylselenic acid <=> 2 NADP+ + 2 H2O + Methaneselenol (R09372, EC 1.8.1.9). Catalysed by thioredoxin reductase (NADPH): trxB1, trxB_2, trxB2.
